Organism: Chionis minor. Proteins placed by automatic annotation (unreviewed entries).

Member: gluconokinase (EC 2.7.1.12). Genes: Idnk (CHIMIN_R06825, A0A7K7F8X1)
  D-gluconate + ATP = 6-phospho-D-gluconate + ADP + H(+) [RHEA:19433]

Pathway: D-gluconate degradation (carbohydrate acid metabolism) in Chionis minor.
